Hydrolases: acting on carbon-sulfur bonds (EC 3.13) in the metabolic network rhea_CANAL of Candida albicans (strain SC5314 / ATCC MYA-2876) (Yeast)

- adenosylhomocysteinase: S-adenosyl-L-homocysteine + H2O <=> adenosine + L-homocysteine [generic compartment 1]. Genes: SAH1. EC 3.13.2.1
